RNA polymerase - Perca flavescens (yellow perch)
KEGG pathway pflv03020
Organism: Perca flavescens (yellow perch) (Eukaryotes > Animals > Fishes > other Teleostei)
Derived from the reference map by orthology, which does not show that the pathway is active here.
Class: Genetic Information Processing > Transcription

## Genes
* polr1a (114563162): LOW QUALITY PROTEIN: DNA-directed RNA polymerase I subunit RPA1 [K02999; EC 2.7.7.6]
* polr1h (114568636): DNA-directed RNA polymerase I subunit RPA12 [K03000]
* polr1b (114571678): DNA-directed RNA polymerase I subunit RPA2 isoform X1 [K03002; EC 2.7.7.6]
* polr1f (114568078): DNA-directed RNA polymerase I subunit RPA43 [K03004]
* polr1e (114567554): DNA-directed RNA polymerase I subunit RPA49 [K03005]
* polr2a (114545495): DNA-directed RNA polymerase II subunit RPB1 [K03006; EC 2.7.7.6]
* polr2l (114555117): DNA-directed RNA polymerases I, II, and III subunit RPABC5 [K03007]
* polr2j (114554860): DNA-directed RNA polymerase II subunit RPB11-a [K03008]
* polr2k (114567695): DNA-directed RNA polymerases I, II, and III subunit RPABC4 [K03009]
* polr2b (114551610): DNA-directed RNA polymerase II subunit RPB2 isoform X1 [K03010; EC 2.7.7.6]
* polr2c (114560356): DNA-directed RNA polymerase II subunit RPB3 [K03011]
* polr2d (114553192): DNA-directed RNA polymerase II subunit RPB4 [K03012]
* polr2eb (114561983): DNA-directed RNA polymerases I, II, and III subunit RPABC1 [K03013]
* polr2f (114569662): DNA-directed RNA polymerases I, II, and III subunit RPABC2 [K03014]
* polr2g (114562380): DNA-directed RNA polymerase II subunit RPB7 [K03015]
* polr2h (114561658): DNA-directed RNA polymerases I, II, and III subunit RPABC3 [K03016]
* polr2i (114552788): DNA-directed RNA polymerase II subunit RPB9 [K03017]
* polr3a (114548413): DNA-directed RNA polymerase III subunit RPC1 isoform X1 [K03018; EC 2.7.7.6]
* polr3k (114569516): DNA-directed RNA polymerase III subunit RPC11 [K03019]
* polr1d (114562732): DNA-directed RNA polymerases I and III subunit RPAC2 [K03020]
* polr3b (114560604): DNA-directed RNA polymerase III subunit RPC2 [K03021; EC 2.7.7.6]
* polr3h (114569051): DNA-directed RNA polymerase III subunit RPC8 [K03022]
* polr3c (114556537): DNA-directed RNA polymerase III subunit RPC3 [K03023]
* polr3g (114556158): DNA-directed RNA polymerase III subunit RPC7 [K03024]
* polr3glb (114557822): DNA-directed RNA polymerase III subunit RPC7 [K03024]
* polr3f (114570163): DNA-directed RNA polymerase III subunit RPC6 [K03025]
* zgc:171971 (114548709): DNA-directed RNA polymerase III subunit RPC4 [K03026]
* polr3d (114555677): DNA-directed RNA polymerase III subunit RPC4 [K03026]
* polr1c (114572122): DNA-directed RNA polymerases I and III subunit RPAC1 [K03027]
* polr3e (114548565): DNA-directed RNA polymerase III subunit RPC5 [K14721]
* crcp (114567384): DNA-directed RNA polymerase III subunit RPC9 [K25304]
* polr1g (114552602): DNA-directed RNA polymerase I subunit RPA34 [K25436]
